A KEGG organism pathway
Organism: Paracoccus ferrooxidans (Prokaryotes > Bacteria > Alphaproteobacteria > Paracoccus)
The steps and any description are KEGG's general ones. This genome's genes are matched to them by orthology.

Reactions
1D-myo-Inositol 3-phosphate => myo-Inositol. 1D-myo-Inositol 3-phosphate + H2O <=> myo-Inositol + Orthophosphate (R01187, EC 3.1.3.25). Catalysed by myo-inositol-1(or 4)-monophosphatase: E3U26_05485, E3U26_09085.
Inositol 1-phosphate => myo-Inositol. Inositol 1-phosphate + H2O <=> myo-Inositol + Orthophosphate (R01185, EC 3.1.3.25). Catalysed by myo-inositol-1(or 4)-monophosphatase: E3U26_05485, E3U26_09085.
myo-Inositol <=> 2,4,6/3,5-Pentahydroxycyclohexanone. myo-Inositol + NAD+ <=> 2,4,6/3,5-Pentahydroxycyclohexanone + NADH + H+ (R01183, EC 1.1.1.18). Catalysed by myo-inositol 2-dehydrogenase / D-chiro-inositol 1-dehydrogenase: iolG (E3U26_21060), E3U26_21115.
2,4,6/3,5-Pentahydroxycyclohexanone <=> 3D-3,5/4-Trihydroxycyclohexane-1,2-dione. 2,4,6/3,5-Pentahydroxycyclohexanone <=> 3D-3,5/4-Trihydroxycyclohexane-1,2-dione + H2O (R02782, EC 4.2.1.44). Catalysed by inosose dehydratase: iolE (E3U26_21050).
3D-3,5/4-Trihydroxycyclohexane-1,2-dione => 5-Deoxy-D-glucuronate. 3D-3,5/4-Trihydroxycyclohexane-1,2-dione + H2O <=> 5-Deoxy-D-glucuronate (R08603, EC 3.7.1.22). Catalysed by 3D-(3,5/4)-trihydroxycyclohexane-1,2-dione acylhydrolase (decyclizing): iolD (E3U26_21055).
5-Deoxy-D-glucuronate <=> 2-Deoxy-5-keto-D-gluconic acid (R08503, EC 5.3.1.30). Catalysed by 5-deoxy-glucuronate isomerase: iolB (E3U26_21020).
2-Deoxy-5-keto-D-gluconic acid => 2-Deoxy-5-keto-D-gluconic acid 6-phosphate. 2-Deoxy-5-keto-D-gluconic acid + ATP <=> 2-Deoxy-5-keto-D-gluconic acid 6-phosphate + ADP (R05661, EC 2.7.1.92). Catalysed by 5-dehydro-2-deoxygluconokinase: iolC (E3U26_21030).
3-Oxopropanoate => Acetyl-CoA. 3-Oxopropanoate + CoA + NAD+ <=> Acetyl-CoA + CO2 + NADH + H+ (R00705, EC 1.2.1.18, 1.2.1.27). Catalysed by malonate-semialdehyde dehydrogenase (acetylating) / methylmalonate-semialdehyde dehydrogenase: E3U26_17450.
3-Oxopropanoate => Acetyl-CoA. 3-Oxopropanoate + CoA + NADP+ <=> Acetyl-CoA + CO2 + NADPH + H+ (R00706, EC 1.2.1.18). Catalysed by malonate-semialdehyde dehydrogenase (acetylating) / methylmalonate-semialdehyde dehydrogenase: E3U26_17450.
Glycerone phosphate => D-Glyceraldehyde 3-phosphate. D-Glyceraldehyde 3-phosphate <=> Glycerone phosphate (R01015, EC 5.3.1.1). Catalysed by triosephosphate isomerase (TIM): E3U26_19665.
myo-Inositol 4-phosphate => myo-Inositol. myo-Inositol 4-phosphate + H2O <=> myo-Inositol + Orthophosphate (R01186, EC 3.1.3.25). Catalysed by myo-inositol-1(or 4)-monophosphatase: E3U26_05485, E3U26_09085.
1D-chiro-Inositol <=> 1-Keto-D-chiro-inositol. 1D-chiro-Inositol + NAD+ <=> 1-Keto-D-chiro-inositol + NADH + H+ (R09951, EC 1.1.1.369). Catalysed by myo-inositol 2-dehydrogenase / D-chiro-inositol 1-dehydrogenase: iolG, E3U26_21115.

Name of this pathway: Inositol phosphate metabolism - Paracoccus ferrooxidans
KEGG pathway pfeo00562
Class: Metabolism > Carbohydrate metabolism
